# Novobiocin biosynthesis - Aquimarina rhodophyticola
KEGG pathway arho00401
Organism: Aquimarina rhodophyticola (Prokaryotes > Bacteria > Bacteroidota > Aquimarina)
The steps and any description are KEGG's general ones. This genome's genes are matched to them by orthology.
Only part of this genome's gene assignments is listed here.
Class: Metabolism > Biosynthesis of other secondary metabolites

Reactions
- L-Tyrosine <=> 3-(4-Hydroxyphenyl)pyruvate. L-Tyrosine + 2-Oxoglutarate <=> 3-(4-Hydroxyphenyl)pyruvate + L-Glutamate (R00734, EC 2.6.1.9). Catalysed by histidinol-phosphate aminotransferase: hisC (ACE939_06635).
